Hexose metabolism in Deinococcus reticulitermitis

Class: Carbohydrate metabolism. Proteins placed by automatic annotation (unreviewed entries).

Member: aldose 1-epimerase (EC 5.1.3.3). Genes: SAMN04488058_10653 (A0A1H6XU38)
  alpha-D-glucose = beta-D-glucose [RHEA:10264]
